A KEGG organism pathway
Organism: Molothrus aeneus (bronzed cowbird) (Eukaryotes > Animals > Birds > Passeriformes)
Genes are placed on KEGG's reference pathway by orthology. The organism may not use every step.
Only part of this genome's gene assignments is listed here.

[Interactions and regulation (reference wiring, genes placed by orthology)]
GSK3B inhibits CCND1/CCND2/CCND3 by phosphorylation.
The complex of RBL1 + E2F4/E2F5 + TFDP1/TFDP2 represses expression of MYC.
MYC inhibits ZBTB17.
SMAD2 represses expression of MYC.
SMAD2 induces expression of CDKN1A.
CDKN1A inhibits the complex of CDK6 + CCND1/CCND2/CCND3, the complex of CDK2 + CCNE1/CCNE2 and the complex of CDK2 + CCNA2/CCNA1.
The complex of CDK6 + CCND1/CCND2/CCND3 inhibits RBL1 and RB1 by phosphorylation.
RBL1 dissociates from the complex of TFDP1/TFDP2 + E2F4/E2F5.
RB1 dissociates from the complex of TFDP1/TFDP2 + E2F2/E2F3.
The complex of TFDP1/TFDP2 + E2F2/E2F3 induces expression of CCNE1/CCNE2.
The complex of CDK2 + CCNE1/CCNE2 inhibits CDKN1B and RB1 by phosphorylation.
CDKN1B binds the complex of CDK6 + CCND1/CCND2/CCND3.
CDKN1B inhibits the complex of CDK2 + CCNA2/CCNA1.
The complex of CDK2 + CCNA2/CCNA1 inhibits RB1 and E2F2/E2F3 by phosphorylation.
TGFB2/TGFB3 indirectly activates SMAD2.
SKP1/CUL1/RBX1 inhibits CDKN1B and CDKN1A by ubiquitination.
MDM2 inhibits RB1.
ATR activates CHEK1 by phosphorylation.
CHEK1 inhibits CDC25A by phosphorylation.
CDC25A activates CDK6, CDK2 and CDK1 by dephosphorylation.
GADD45A/GADD45B/GADD45G activates PCNA.
GADD45A/GADD45B/GADD45G inhibits CCNB2/CCNB3.
PCNA inhibits the complex of CDK6 + CCND1/CCND2/CCND3.
SFN inhibits CCNB2/CCNB3.
The complex of BUB1B + MAD2L1 + BUB3 inhibits ANAPC1 group (ANAPC1, ANAPC2, CDC27, ANAPC5, CDC16, ANAPC7, ANAPC10, ANAPC11, CDC26, ANAPC13, ANAPC15, ANAPC16).
The complex of CDC20 + ANAPC1 group inhibits PTTG1 by ubiquitination.
The complex of CDC20 + ANAPC1 group indirectly activates ANAPC1 group.
ANAPC1 group inhibits PLK1 by ubiquitination.
CDK7 activates CDK1 and CDK2 by phosphorylation.
The complex of CDK1 + CCNA2/CCNA1 phosphorylates RB1.
The complex of CDK1 + CCNB2/CCNB3 activates PLK1 by phosphorylation.
SKP1/CUL1/RBX1 inhibits the complex of CDK2 + CCNE1/CCNE2 by ubiquitination.
ABL1 binds RB1.
HDAC2/HDAC1 binds RB1.
CDC14A activates ANAPC1 group by dephosphorylation.

[Genes]
CDK1 (136559469): cyclin-dependent kinase 1 [K02087; EC 2.7.11.22, 2.7.11.23]
CDK6 (136564841): cyclin-dependent kinase 6 [K02091; EC 2.7.11.22]
BUB3 (136559367): cell cycle arrest protein BUB3 [K02180]
CDK7 (136569253): cyclin-dependent kinase 7 [K02202; EC 2.7.11.22, 2.7.11.23]
CDK2 (136567835): cyclin-dependent kinase 2 [K02206; EC 2.7.11.22]
MCM5 (136556796): DNA replication licensing factor MCM5 [K02209; EC 5.6.2.3]
MCM4 (136554557): DNA replication licensing factor MCM4 [K02212; EC 5.6.2.3]
CHEK1 (136565721): serine/threonine-protein kinase CHEK1 [K02216; EC 2.7.11.1]
MAD2L1 (136556346): mitotic spindle assembly checkpoint protein MAD2 [K02537]
MCM2 (136561683): DNA replication licensing factor MCM2 [K02540; EC 5.6.2.3]
MCM3 (136554147): DNA replication licensing factor MCM3 [K02541; EC 5.6.2.3]
MCM6 (136558807): DNA replication licensing factor MCM6 [K02542; EC 5.6.2.3]
ORC1 (136560227): origin recognition complex subunit 1 [K02603]
ORC2 (136558552): origin recognition complex subunit 2 [K02604]
ORC4 (136559066): origin recognition complex subunit 4 [K02606]
ORC5 (136557218): origin recognition complex subunit 5 [K02607]
GSK3B (136571604): glycogen synthase kinase 3 beta [K03083; EC 2.7.11.26]
SKP1 (136563082): S-phase kinase-associated protein 1 [K03094]
CUL1 (136560926): cullin 1 [K03347]
ANAPC1 (136554242): anaphase-promoting complex subunit 1 [K03348]
ANAPC2 (136564548): anaphase-promoting complex subunit 2 [K03349]
CDC27 (136567275): anaphase-promoting complex subunit 3 [K03350]
ANAPC5 (136564414): anaphase-promoting complex subunit 5 [K03352]
CDC16 (136553622): anaphase-promoting complex subunit 6 [K03353]
ANAPC7 (136564218): anaphase-promoting complex subunit 7 [K03354]
ANAPC10 (136555382): anaphase-promoting complex subunit 10 [K03357]
ANAPC11 (136566699): anaphase-promoting complex subunit 11 [K03358]
CDC26 (136564759): anaphase-promoting complex subunit 12 [K03359]
CDC20 (136560165): cell division cycle 20, cofactor of APC complex [K03363]
PPP2R1A (136570399): serine/threonine-protein phosphatase 2A regulatory subunit A [K03456]
RBX1 (136557164): E3 ubiquitin-protein ligase RBX1 [K03868; EC 2.3.2.32]
MYC (136555569): Myc proto-oncogene protein [K04377]
PPP2CB (136556265): serine/threonine-protein phosphatase 2A catalytic subunit [K04382; EC 3.1.3.16]
PPP2CA (136562909): serine/threonine-protein phosphatase 2A catalytic subunit [K04382; EC 3.1.3.16]
GADD45A (136560073): growth arrest and DNA-damage-inducible protein [K04402]
GADD45B (136567031): growth arrest and DNA-damage-inducible protein [K04402]
GADD45G (136568901): growth arrest and DNA-damage-inducible protein [K04402]
EP300 (136556403): E1A/CREB-binding protein [K04498; EC 2.3.1.48]
CREBBP (136563275): E1A/CREB-binding protein [K04498; EC 2.3.1.48]
SMAD2 (136568722): mothers against decapentaplegic homolog 2 [K04500]
CCND1 (136557571): G1/S-specific cyclin-D1 [K04503]
RBL1 (136563942): retinoblastoma-like protein 1 [K04681]
E2F4 (136561370): transcription factor E2F4/5 [K04682]
E2F5 (136566521): transcription factor E2F4/5 [K04682]
TFDP1 (136553626): transcription factor Dp-1 [K04683]
PCNA (136567761): proliferating cell nuclear antigen [K04802]
HDAC2 (136554012): histone deacetylase 1/2 [K06067; EC 3.5.1.98]
HDAC1 (136566026): histone deacetylase 1/2 [K06067; EC 3.5.1.98]
RB1 (136553449): retinoblastoma-associated protein [K06618]
ABL1 (136564686): abelson tyrosine-protein kinase 1 [K06619; EC 2.7.10.2]
E2F3 (136553493): transcription factor E2F3 [K06620]
CDKN1B (136557048): cyclin-dependent kinase inhibitor 1B [K06624]
CDKN1A (136566234): cyclin-dependent kinase inhibitor 1A [K06625]
CCNE1 (136561156): G1/S-specific cyclin-E1 [K06626]
CCNE2 (136566243): G1/S-specific cyclin-E1 [K06626]
CCNA2 (136555906): cyclin-A [K06627]
CCNA1 (136570614): cyclin-A [K06627]
CDC45 (136564305): cell division control protein 45 [K06628]
DBF4 (136558481): protein DBF4 [K06629]
DBF4B (136567455): protein DBF4 [K06629]
YWHAE (136565207): 14-3-3 protein epsilon [K06630]
PLK1 (136563589): polo-like kinase 1 [K06631; EC 2.7.11.21]
PTTG1 (136563076): securin [K06635]
SMC1B (136556476): structural maintenance of chromosome 1 [K06636]
SMC1A (136569957): structural maintenance of chromosome 1 [K06636]
BUB1B (136557917): mitotic checkpoint serine/threonine-protein kinase BUB1 beta [K06637; EC 2.7.11.1]
CDC14A (136560271): cell division cycle 14 [K06639; EC 3.1.3.16, 3.1.3.48]
ATR (136560564): serine/threonine-protein kinase ATR [K06640; EC 2.7.11.1]
MDM2 (136556694): E3 ubiquitin-protein ligase Mdm2 [K06643; EC 2.3.2.27]
SFN (136565973): stratifin [K06644]
CDC25A (136556692): M-phase inducer phosphatase 1 [K06645; EC 3.1.3.48]
SMC3 (136559454): structural maintenance of chromosome 3 (chondroitin sulfate proteoglycan 6) [K06669]
RAD21 (136566627): cohesin complex subunit SCC1 [K06670]
136553557: cohesin complex subunit SA-1/2 [K06671]
STAG1 (136560760): cohesin complex subunit SA-1/2 [K06671]
STAG2 (136562428): cohesin complex subunit SA-1/2 [K06671]
NIPBL (136568652): cohesin loading factor subunit SCC2 [K06672]
E2F2 (136565981): transcription factor E2F2 [K09389]
TFDP2 (136560661): transcription factor Dp-2 [K09392]
CCND2 (136557151): G1/S-specific cyclin-D2 [K10151]
CCND3 (136566211): G1/S-specific cyclin-D3 [K10152]
ZBTB17 (136565411): zinc finger and BTB domain-containing protein 17 [K10500]
CDT1 (136561314): chromatin licensing and DNA replication factor 1 [K10727]
ATRX (136562710): transcriptional regulator ATRX [K10779]
MAU2 (136566864): MAternally affected uncoordination [K11266]
PDS5B (136553402): sister chromatid cohesion protein PDS5 [K11267]
PDS5A (136555641): sister chromatid cohesion protein PDS5 [K11267]
ESCO1 (136564402): N-acetyltransferase [K11268; EC 2.3.1.-]
DDX11 (136556366): chromosome transmission fidelity protein 1 [K11273; EC 5.6.2.7]
HDAC8 (136562581): histone deacetylase 8 [K11405; EC 3.5.1.98]
NDC80 (136554419): kinetochore protein NDC80 [K11547]
SGO1 (136569847): shugoshin-like 1 [K11580]
PPP2R5D (136554303): serine/threonine-protein phosphatase 2A regulatory subunit B' [K11584]
PPP2R5A (136554466): serine/threonine-protein phosphatase 2A regulatory subunit B' [K11584]
PPP2R5E (136557449): serine/threonine-protein phosphatase 2A regulatory subunit B' [K11584]
PPP2R5C (136557489): serine/threonine-protein phosphatase 2A regulatory subunit B' [K11584]
ANAPC13 (136560644): anaphase-promoting complex subunit 13 [K12456]
TGFB2 (136554447): transforming growth factor beta-2 [K13376]
TGFB3 (136557526): transforming growth factor beta-3 [K13377]
YWHAQ (136554885): 14-3-3 protein beta/theta/zeta [K16197]
YWHAB (136563731): 14-3-3 protein beta/theta/zeta [K16197]
YWHAZ (136565992): 14-3-3 protein beta/theta/zeta [K16197]
YWHAH (136564187): 14-3-3 protein gamma/eta [K16198]
YWHAG (136565247): 14-3-3 protein gamma/eta [K16198]
CCNB2 (136562341): G2/mitotic-specific cyclin-B2 [K21770]
CCNB3 (136562494): G2/mitotic-specific cyclin-B3 [K21771]
TRIP13 (136561235): pachytene checkpoint protein 2 [K22399]
ANAPC15 (136571525): anaphase-promoting complex subunit 15 [K25228]
ANAPC16 (136559331): anaphase-promoting complex subunit 16 [K25229]
MAD2L1BP (136555293): MAD2L1-binding protein [K26093]

This pathway is Cell cycle - Molothrus aeneus (bronzed cowbird).
KEGG pathway maen04110
Class: Cellular Processes > Cell growth and death
